Photobacterium_phosphoreum_MAG_03_testmultiplegenomes (TheMEMOLab/SalmonMicrobialGenomeAtlas_SMGA): Reactions with no subsystem
Organism: Photobacterium phosphoreum
24 reactions and 79 genes.

reaction | equation | compartment | EC | gene rule | PMID
ATPS4r: ATP synthase (four protons for one ATP) | ADP [cytosol] + 4 H+ [extracellular space] + phosphate [cytosol] <=> ATP [cytosol] + H2O [cytosol] + 3 H+ [cytosol] | several | 3.6.3.14 | (Photobacterium_phosphoreum_MAG_03__testmultiplegenomes.RAST.CDS.1899 or Photobacterium_phosphoreum_MAG_03__testmultiplegenomes.RAST.CDS.4733) or (Photobacterium_phosphoreum_MAG_03__testmultiplegenomes.RAST.CDS.1898 or Photobacterium_phosphoreum_MAG_03__testmultiplegenomes.RAST.CDS.4734) or ((Photobacterium_phosphoreum_MAG_03__testmultiplegenomes.RAST.CDS.4729 or Photobacterium_phosphoreum_MAG_03__testmultiplegenomes.RAST.CDS.1903) and (Photobacterium_phosphoreum_MAG_03__testmultiplegenomes.RAST.CDS.4732 or Photobacterium_phosphoreum_MAG_03__testmultiplegenomes.RAST.CDS.1900) and (Photobacterium_phosphoreum_MAG_03__testmultiplegenomes.RAST.CDS.4730 or Photobacterium_phosphoreum_MAG_03__testmultiplegenomes.RAST.CDS.1902) and (Photobacterium_phosphoreum_MAG_03__testmultiplegenomes.RAST.CDS.1896 or Photobacterium_phosphoreum_MAG_03__testmultiplegenomes.RAST.CDS.4736) and (Photobacterium_phosphoreum_MAG_03__testmultiplegenomes.RAST.CDS.4728 or Photobacterium_phosphoreum_MAG_03__testmultiplegenomes.RAST.CDS.1904) and (Photobacterium_phosphoreum_MAG_03__testmultiplegenomes.RAST.CDS.4731 or Photobacterium_phosphoreum_MAG_03__testmultiplegenomes.RAST.CDS.1901)) or (Photobacterium_phosphoreum_MAG_03__testmultiplegenomes.RAST.CDS.4735 or Photobacterium_phosphoreum_MAG_03__testmultiplegenomes.RAST.CDS.1897) | -
CYO1b: cytochrome-c oxidase (2 protons) | 2 Ferrocytochrome C + 2 H+ + 0.5 O2 => 2 Ferricytochrome c + H2O | cytosol | - | (Photobacterium_phosphoreum_MAG_03__testmultiplegenomes.RAST.CDS.4920 or Photobacterium_phosphoreum_MAG_03__testmultiplegenomes.RAST.CDS.405) or Photobacterium_phosphoreum_MAG_03__testmultiplegenomes.RAST.CDS.4917 or (Photobacterium_phosphoreum_MAG_03__testmultiplegenomes.RAST.CDS.404 or Photobacterium_phosphoreum_MAG_03__testmultiplegenomes.RAST.CDS.4919) | -
CYOO3: cytochrome-c oxidase (H+/e- = 2) | 2 Ferrocytochrome C [cytosol] + 6 H+ [cytosol] + 0.5 O2 [cytosol] => 2 Ferricytochrome c [cytosol] + H2O [cytosol] + 4 H+ [extracellular space] | several | 1.9.3.1 | (Photobacterium_phosphoreum_MAG_03__testmultiplegenomes.RAST.CDS.404 or Photobacterium_phosphoreum_MAG_03__testmultiplegenomes.RAST.CDS.4919) and (Photobacterium_phosphoreum_MAG_03__testmultiplegenomes.RAST.CDS.405 or Photobacterium_phosphoreum_MAG_03__testmultiplegenomes.RAST.CDS.4920) and Photobacterium_phosphoreum_MAG_03__testmultiplegenomes.RAST.CDS.4917 | -
FALGTHLs: formaldehyde glutathione ligase (spontaneous) | formaldehyde + Reduced glutathione <=> hydroxymethylglutathione | cytosol | 4.4.1.22 | Photobacterium_phosphoreum_MAG_03__testmultiplegenomes.RAST.CDS.4195 or Photobacterium_phosphoreum_MAG_03__testmultiplegenomes.RAST.CDS.4197 | -
FDH2: formate dehydrogenase (quinone-8: 2 protons) | Formate [cytosol] + 3 H+ [cytosol] + Ubiquinone-8 [cytosol] => CO2 [cytosol] + 2 H+ [extracellular space] + Ubiquinol-8 [cytosol] | several | 1.2.2.1 | (Photobacterium_phosphoreum_MAG_03__testmultiplegenomes.RAST.CDS.3770 or Photobacterium_phosphoreum_MAG_03__testmultiplegenomes.RAST.CDS.2190) and (Photobacterium_phosphoreum_MAG_03__testmultiplegenomes.RAST.CDS.505 or Photobacterium_phosphoreum_MAG_03__testmultiplegenomes.RAST.CDS.2193 or Photobacterium_phosphoreum_MAG_03__testmultiplegenomes.RAST.CDS.2192) and (Photobacterium_phosphoreum_MAG_03__testmultiplegenomes.RAST.CDS.4028 or Photobacterium_phosphoreum_MAG_03__testmultiplegenomes.RAST.CDS.4027) and Photobacterium_phosphoreum_MAG_03__testmultiplegenomes.RAST.CDS.2191 | -
FLVR: flavin reductase | H+ + NADPH + Riboflavin => NADP+ + Reduced riboflavin | cytosol | 1.5.1.30, 1.5.1.41 | Photobacterium_phosphoreum_MAG_03__testmultiplegenomes.RAST.CDS.2411 | -
FLVRx: flavin reductase (NAD) | H+ + NADH + Riboflavin => NAD+ + Reduced riboflavin | cytosol | 1.5.1.36, 1.5.1.41 | Photobacterium_phosphoreum_MAG_03__testmultiplegenomes.RAST.CDS.2411 | -
FRDOr: ferredoxin oxidoreductase | Reduced ferredoxin + NADP+ <=> Oxidized ferredoxin + H+ + NADPH | cytosol | - | Photobacterium_phosphoreum_MAG_03__testmultiplegenomes.RAST.CDS.4850 | -
HYD1: hydrogenase (ubiquinone-8: 2 protons) | Hydrogen [cytosol] + 2 H+ [cytosol] + Ubiquinone-8 [cytosol] => 2 H+ [extracellular space] + Ubiquinol-8 [cytosol] | several | - | Photobacterium_phosphoreum_MAG_03__testmultiplegenomes.RAST.CDS.4035 and Photobacterium_phosphoreum_MAG_03__testmultiplegenomes.RAST.CDS.4034 and Photobacterium_phosphoreum_MAG_03__testmultiplegenomes.RAST.CDS.4033 and Photobacterium_phosphoreum_MAG_03__testmultiplegenomes.RAST.CDS.4032 and (Photobacterium_phosphoreum_MAG_03__testmultiplegenomes.RAST.CDS.3339 or Photobacterium_phosphoreum_MAG_03__testmultiplegenomes.RAST.CDS.3480) | -
NADH5: NADH dehydrogenase (ubiquinone-8 ) | H+ + NADH + Ubiquinone-8 => NAD+ + Ubiquinol-8 | cytosol | - | (Photobacterium_phosphoreum_MAG_03__testmultiplegenomes.RAST.CDS.4198 or Photobacterium_phosphoreum_MAG_03__testmultiplegenomes.RAST.CDS.3613 or Photobacterium_phosphoreum_MAG_03__testmultiplegenomes.RAST.CDS.2096 or Photobacterium_phosphoreum_MAG_03__testmultiplegenomes.RAST.CDS.2199) or Photobacterium_phosphoreum_MAG_03__testmultiplegenomes.RAST.CDS.2721 | -
NADH6: NADH dehydrogenase (ubiquinone-8 & 3.5 protons) | 4.5 H+ [cytosol] + NADH [cytosol] + Ubiquinone-8 [cytosol] => 3.5 H+ [extracellular space] + NAD+ [cytosol] + Ubiquinol-8 [cytosol] | several | 1.6.5.3 | Photobacterium_phosphoreum_MAG_03__testmultiplegenomes.RAST.CDS.2900 and Photobacterium_phosphoreum_MAG_03__testmultiplegenomes.RAST.CDS.2899 and Photobacterium_phosphoreum_MAG_03__testmultiplegenomes.RAST.CDS.2890 and Photobacterium_phosphoreum_MAG_03__testmultiplegenomes.RAST.CDS.2895 and Photobacterium_phosphoreum_MAG_03__testmultiplegenomes.RAST.CDS.2894 and Photobacterium_phosphoreum_MAG_03__testmultiplegenomes.RAST.CDS.2891 and Photobacterium_phosphoreum_MAG_03__testmultiplegenomes.RAST.CDS.2897 and Photobacterium_phosphoreum_MAG_03__testmultiplegenomes.RAST.CDS.2901 and Photobacterium_phosphoreum_MAG_03__testmultiplegenomes.RAST.CDS.2898 and Photobacterium_phosphoreum_MAG_03__testmultiplegenomes.RAST.CDS.2893 and Photobacterium_phosphoreum_MAG_03__testmultiplegenomes.RAST.CDS.2900 and Photobacterium_phosphoreum_MAG_03__testmultiplegenomes.RAST.CDS.2896 and Photobacterium_phosphoreum_MAG_03__testmultiplegenomes.RAST.CDS.2902 and Photobacterium_phosphoreum_MAG_03__testmultiplegenomes.RAST.CDS.2892 | -
NO3R1: Nitrate reductase (Ubiquinol-8) | 2 H+ [cytosol] + Nitrate [cytosol] + Ubiquinol-8 [cytosol] => H2O [cytosol] + 2 H+ [extracellular space] + Nitrite [cytosol] + Ubiquinone-8 [cytosol] | several | - | (Photobacterium_phosphoreum_MAG_03__testmultiplegenomes.RAST.CDS.3223 and Photobacterium_phosphoreum_MAG_03__testmultiplegenomes.RAST.CDS.3224) or Photobacterium_phosphoreum_MAG_03__testmultiplegenomes.RAST.CDS.3366 | -
NTRIR2x: nitrite Reductase (NADH) | 5 H+ + 3 NADH + Nitrite => 2 H2O + 3 NAD+ + Ammonium | cytosol | 1.7.1.15, 1.7.1.4 | (Photobacterium_phosphoreum_MAG_03__testmultiplegenomes.RAST.CDS.3369 or Photobacterium_phosphoreum_MAG_03__testmultiplegenomes.RAST.CDS.4226) and Photobacterium_phosphoreum_MAG_03__testmultiplegenomes.RAST.CDS.3366 and (Photobacterium_phosphoreum_MAG_03__testmultiplegenomes.RAST.CDS.4225 or Photobacterium_phosphoreum_MAG_03__testmultiplegenomes.RAST.CDS.3370) | -
NTRIR2y: Nitrite reductase (NADP) | 5 H+ + 3 NADPH + Nitrite => 2 H2O + 3 NADP+ + Ammonium | cytosol | 1.7.1.4 | (Photobacterium_phosphoreum_MAG_03__testmultiplegenomes.RAST.CDS.3370 or Photobacterium_phosphoreum_MAG_03__testmultiplegenomes.RAST.CDS.4225) or (Photobacterium_phosphoreum_MAG_03__testmultiplegenomes.RAST.CDS.3369 or Photobacterium_phosphoreum_MAG_03__testmultiplegenomes.RAST.CDS.4226) | -
PPK2: polyphosphate kinase | ATP + Diphosphate => ADP + triphosphate(5-) | cytosol | - | Photobacterium_phosphoreum_MAG_03__testmultiplegenomes.RAST.CDS.2207 | -
PPKr: polyphosphate kinase | ATP + phosphate <=> ADP + Diphosphate | cytosol | - | Photobacterium_phosphoreum_MAG_03__testmultiplegenomes.RAST.CDS.2207 | -
DMSOR1: Dimethyl sulfoxide reductase (Menaquinol 8) | Dimethyl sulfoxide + Menaquinol 8 => Dimethyl sulfide + H2O + Menaquinone 8 | cytosol | - | Photobacterium_phosphoreum_MAG_03__testmultiplegenomes.RAST.CDS.3692 or Photobacterium_phosphoreum_MAG_03__testmultiplegenomes.RAST.CDS.3690 or Photobacterium_phosphoreum_MAG_03__testmultiplegenomes.RAST.CDS.3691 | -
NADH10: NADH dehydrogenase (menaquinone-8 & 0 protons) | H+ + Menaquinone 8 + NADH => Menaquinol 8 + NAD+ | cytosol | - | Photobacterium_phosphoreum_MAG_03__testmultiplegenomes.RAST.CDS.2199 or Photobacterium_phosphoreum_MAG_03__testmultiplegenomes.RAST.CDS.2096 or Photobacterium_phosphoreum_MAG_03__testmultiplegenomes.RAST.CDS.3613 or Photobacterium_phosphoreum_MAG_03__testmultiplegenomes.RAST.CDS.4198 | -
NO3R2: Nitrate reductase (Menaquinol-8) | 2 H+ [cytosol] + Menaquinol 8 [cytosol] + Nitrate [cytosol] => H2O [cytosol] + 2 H+ [extracellular space] + Menaquinone 8 [cytosol] + Nitrite [cytosol] | several | - | Photobacterium_phosphoreum_MAG_03__testmultiplegenomes.RAST.CDS.3366 or (Photobacterium_phosphoreum_MAG_03__testmultiplegenomes.RAST.CDS.4226 or Photobacterium_phosphoreum_MAG_03__testmultiplegenomes.RAST.CDS.3369) | -
bio1 | 0.00280616 10-Formyltetrahydrofolate + 0.00280616 2-Demethylmenaquinone 8 + 0.00280616 5-Methyltetrahydrofolate + 0.00280616 acyl carrier protein + 0.0250106 Peptidoglycan polymer (n subunits) + 0.00280616 Adenosylcobalamin + 0.427934 L-alanine + 0.00280616 S-Adenosyl-L-methionine + 0.246697 L-arginine + 0.200831 L-asparagine + 0.200831 L-aspartate + 40.1102 ATP + 0.00280616 Biotin + 0.00280616 calcium(2+) + 0.00280616 Chloride + 0.0311453 cardiolipin (tetraoctadecanoyl, n-C18:0) + 0.00280616 CoA + 0.00280616 Co2+ + 0.0250106 core oligosaccharide lipid A + 0.0841036 CTP + 0.00280616 Cu2+ + 0.0761465 L-cysteine + 0.0195154 dATP + 0.0125296 dCTP + 0.0125296 dGTP + DNA replication + 0.0195154 dTTP + 0.00280616 FAD + 0.00280616 Fe2+ + 0.00280616 Fe3+ + 0.00280616 FMN + 0.219088 L-glutamine + 0.219088 L-glutamate + 0.50987 Glycine + 0.00280616 Reduced glutathione + 0.135407 GTP + 35.5403 H2O + 0.0792636 L-histidine + 0.241799 L-isoleucine + 0.00280616 potassium + 0.375389 L-leucine + 0.285438 L-lysine + 0.127801 L-methionine + 0.00280616 magnesium + 0.00280616 Mn2+ + 0.00280616 Menaquinone 8 + 0.00280616 NAD+ + 0.00280616 NADP+ + 0.0311453 phosphatidylethanolamine (dioctadecanoyl, n-C18:0) + 0.0311453 Phosphatidylglycerol (dioctadecanoyl, n-C18:0) + 0.154519 L-phenylalanine + 0.00280616 Protoheme + 0.184355 L-proline + Protein biosynthesis + 0.00280616 Putrescine + 0.00280616 Pyridoxal 5-phosphate + 0.00280616 Ubiquinone-8 + 0.00280616 Riboflavin + RNA transcription + 0.179456 L-serine + 0.00280616 Siroheme + 0.00280616 sulfate + 0.00280616 Spermidine + 0.00280616 5,6,7,8-Tetrahydrofolate + 0.00280616 Thiamine diphosphate + 0.211073 L-threonine + 0.0472019 L-tryptophan + 0.120677 L-tyrosine + 0.00280616 UDP-N-acetyl-alpha-D-glucosamine(2-) + 0.0250106 Undecaprenyl diphosphate + 0.0908319 UTP + 0.352233 L-valine + 0.00280616 Zinc => 0.0250106 Peptidoglycan polymer (n-1 subunits) + 40 ADP + 0.00280616 apoprotein + Produced biomass + 0.00280616 Cobinamide + 0.00280616 5,6-Dimethylbenzimidazole + 40 H+ + 39.9972 phosphate + 0.484608 Diphosphate | cytosol | - | - | -
TMAOR1: Trimethylamine N-oxide reductase (menaquinol 8) | H+ + Menaquinol 8 + Trimethylamine N-oxide => H2O + Menaquinone 8 + trimethylamine | cytosol | - | Photobacterium_phosphoreum_MAG_03__testmultiplegenomes.RAST.CDS.4727 or (Photobacterium_phosphoreum_MAG_03__testmultiplegenomes.RAST.CDS.2766 or Photobacterium_phosphoreum_MAG_03__testmultiplegenomes.RAST.CDS.3640 or Photobacterium_phosphoreum_MAG_03__testmultiplegenomes.RAST.CDS.3870) or (Photobacterium_phosphoreum_MAG_03__testmultiplegenomes.RAST.CDS.3639 or Photobacterium_phosphoreum_MAG_03__testmultiplegenomes.RAST.CDS.3871 or Photobacterium_phosphoreum_MAG_03__testmultiplegenomes.RAST.CDS.2037 or Photobacterium_phosphoreum_MAG_03__testmultiplegenomes.RAST.CDS.2765) or Photobacterium_phosphoreum_MAG_03__testmultiplegenomes.RAST.CDS.4726 | -
DMSOR2: Dimethyl sulfoxide reductase (Demethylmenaquinol 8) | 2-Demethylmenaquinol 8 + Dimethyl sulfoxide => 2-Demethylmenaquinone 8 + Dimethyl sulfide + H2O | cytosol | - | Photobacterium_phosphoreum_MAG_03__testmultiplegenomes.RAST.CDS.3692 or Photobacterium_phosphoreum_MAG_03__testmultiplegenomes.RAST.CDS.3690 or Photobacterium_phosphoreum_MAG_03__testmultiplegenomes.RAST.CDS.3691 | -
NADH9: NADH dehydrogenase (demethylmenaquinone-8 & 0 protons) | 2-Demethylmenaquinone 8 + H+ + NADH => 2-Demethylmenaquinol 8 + NAD+ | cytosol | - | Photobacterium_phosphoreum_MAG_03__testmultiplegenomes.RAST.CDS.4198 or Photobacterium_phosphoreum_MAG_03__testmultiplegenomes.RAST.CDS.2096 or Photobacterium_phosphoreum_MAG_03__testmultiplegenomes.RAST.CDS.3613 or Photobacterium_phosphoreum_MAG_03__testmultiplegenomes.RAST.CDS.2199 | -
TMAOR2: Trimethylamine N-oxide reductase (demethylmenaquinol 8) | 2-Demethylmenaquinol 8 + H+ + Trimethylamine N-oxide => 2-Demethylmenaquinone 8 + H2O + trimethylamine | cytosol | - | Photobacterium_phosphoreum_MAG_03__testmultiplegenomes.RAST.CDS.3692 or Photobacterium_phosphoreum_MAG_03__testmultiplegenomes.RAST.CDS.3690 or Photobacterium_phosphoreum_MAG_03__testmultiplegenomes.RAST.CDS.3691 | -